One subsystem of EMBL GEMs Lactobacillus hayakitensis DSM 18933 JCM 14209, a genome-scale metabolic model of Lactobacillus hayakitensis DSM 18933 JCM 14209: 3 reactions and 1 gene.
The model file names no subsystems; reactions are grouped by the subsystem or pathway that their identifiers have in BiGG, VMH, KEGG or MetaCyc, so a group may be only a fragment of its pathway.

1. Adenosine transport via diffusion (extracellular to periplasm)
   Adenosine [extracellular space] ⇌ Adenosine [periplasm]

2. 4-hydroxyphenylacetate transport via diffusion (extracellular to periplasm)
   4-Hydroxyphenylacetate [extracellular space] ⇌ 4-Hydroxyphenylacetate [periplasm]
   Genes: WP_025022396.1

3. Uridine transport via diffusion (extracellular to periplasm)
   Uridine [extracellular space] ⇌ Uridine [periplasm]

Subsystem: Transport, Outer Membrane